Biotin biosynthesis in Armillaria ostoyae

Class: Cofactor biosynthesis. Proteins placed by automatic annotation (unreviewed entries).

Other members. Genes: ARMOST_03265 (A0A284QTZ4), ARMOST_09218 (A0A284RAW7)
